Slc4a7
Organism: Mus musculus (translated from human by orthology)
Identifier: F8VQC9

Regulation collected from pathway and interaction resources:
- Ar (Androgen receptor) regulates transcription of Slc4a7 [HTRIdb; PMID 20610535]
- Klf4 (Krueppel-like factor 4) induces transcription of Slc4a7 [ExTRI, NTNU.Curated; PMID 24088818]
- Sp1 represses transcription of Slc4a7 [ExTRI, NTNU.Curated; PMID 24088818]
- Binding partners, no direction known: Cftr [HPRD, InnateDB; PMID 12403779]; Ywhab [DOMINO, HINT, HPRD, IntAct, SPIKE; PMID 15324660, 17353931, 33961781, 35271311, 17145710]